Organism: Pantoea agglomerans. Proteins placed by automatic annotation (unreviewed entries).

Sub-pathway: protein N(6)-(lipoyl)lysine from lipoate
Step 1 of 2: lipoate--protein ligase (EC 6.3.1.20). Genes: lplA (NCTC9381_05425, A0A379LQY5)
  L-lysyl-[lipoyl-carrier protein] + (R)-lipoate + ATP = N(6)-[(R)-lipoyl]-L-lysyl-[lipoyl-carrier protein] + AMP + diphosphate + H(+) [RHEA:49288]

Pathway: protein lipoylation via exogenous pathway (protein modification) in Pantoea agglomerans.
